One subsystem of AGORA2 Propionibacterium namnetense NTS 31307302, a genome-scale metabolic model of Propionibacterium namnetense NTS 31307302, version 2.01: 3 reactions and 4 genes.
Reactions are grouped by the subsystem they have in other AGORA2 strains.

- 2 H+ + 2 superoxide => Hydrogen peroxide + O2 in the cytoplasm. Superoxide Dismutase (EC 1.15.1.1), encoded by A5483_RS08685.
- Hydrogen peroxide + Reduced thioredoxin => 2 H2O + Oxidized thioredoxin in the cytoplasm. hydrogen peroxide reductase (thioredoxin) (EC 1.11.1.7), encoded by A5483_RS02560 or A5483_RS00190.
- 2 Hydrogen peroxide => 2 H2O + O2 in the cytoplasm. Hydrogen-Peroxide:Hydrogen-Peroxide Oxidoreductase Ec:1.11.1.6, encoded by A5483_RS00690.

Subsystem: ROS detoxification